MapMan bin: Enzyme classification > EC_2 transferases > EC_2.4 glycosyltransferase
Species: Zea mays
Database: MapMan bin assignment (MapMan store resource 537)
Identifier: 50.2.4
Parent bin: Enzyme classification > EC_2 transferases

Genes assigned to this bin (223):
LOC542059, LOC100192114, LOC100272862, LOC100284975, LOC100281284, Zm00001d018562, LOC100281891, LOC100282604, LOC103627324, LOC103630119, LOC100381705, LOC109940776, LOC100274317, LOC100193773, LOC100383517, LOC100273043, LOC103627979, LOC100283006, LOC100279600, Zm00001d024127, LOC103627130, Zm00001d021219, LOC100193288, LOC100273555, LOC100383459,
Zm00001d015179, LOC100383146, LOC100280876, LOC100280958, Zm00001d014866, LOC100281121, Zm00001d002365, LOC100285180, LOC100191265, Zm00001d043106, LOC100281699, LOC100282603, LOC100284736, Zm00001d045018, LOC100283727, LOC100283506, LOC103647933, LOC103642530, LOC100382376, LOC100274555, Zm00001d004940, Zm00001d041328, LOC103636674, LOC109942025, LOC100274523,
LOC100383681, LOC103649471, LOC100383065, LOC109942894, LOC100856925, LOC103646792, LOC100272814, LOC100282080, LOC103641506, LOC100191978, Zm00001d046466, LOC103626199, LOC100217143, LOC103627455, LOC103653943, LOC100279371, LOC100281173, Zm00001d027997, LOC100285511, LOC103640082, LOC542312, LOC100282611, LOC100281698, LOC542250, LOC103647700,
LOC100191999, LOC100272531, LOC103651659, LOC100382469, Zm00001d029362, LOC103626938, Zm00001d016156, LOC103653427, LOC100273247, LOC103653449, LOC103628614, LOC103647206, LOC100282905, LOC103649130, LOC103653257, LOC103641186, LOC103646676, LOC100381808, LOC103654242, LOC100281070, LOC100282183, Zm00001d006140, LOC103649209, LOC103636673, LOC100194073,
LOC100284708, LOC103632693, LOC103647391, LOC100280143, LOC100501354, LOC100285624, Zm00001d006786, LOC100283088, LOC100191584, Zm00001d004642, LOC100274517, LOC124153160, Zm00001d039953, Zm00001d016424, LOC100284242, LOC103656036, LOC100191964, LOC103645979, Zm00001d014615, LOC103643324, LOC100384470, LOC109943562, LOC103630075, LOC100283564, Zm00001d024113,
LOC100284943, LOC100277344, LOC103628618, LOC100216716, LOC100285032, Zm00001d030562, LOC100192739, Zm00001d000174, LOC103630127, LOC100284097, LOC103651208, LOC100284228, LOC100285666, Zm00001d002753, LOC100274322, LOC103638967, LOC100501519, LOC103647591, LOC100272780, LOC103654243, Zm00001d014867, LOC103630531, LOC100274286, Zm00001d013316, Zm00001d033026,
LOC103631602, LOC103649789, LOC103627978, LOC100281691, LOC100191238, LOC103654693, LOC100191664, LOC103651335, LOC100284856, LOC100283129, LOC100281067, sm2, LOC103637891, LOC100501482, LOC100217032, LOC103639665, LOC109946117, LOC100281927, LOC100381816, LOC100191890, LOC103649679, LOC103654185, LOC103633203, LOC103641180, LOC103642033,
LOC103632715, LOC103626975, LOC100383589, LOC103638415, LOC100193798, LOC100382994, Zm00001d053088, LOC100217043, LOC103639943, LOC100383745, Zm00001d043714, LOC103633813, LOC100279546, LOC100191617, Zm00001d007869, LOC103629923, LOC103642034, Zm00001d002193, Zm00001d019745, LOC103637728, LOC103635745, LOC103649667, LOC100382065, LOC100283389, LOC100304381,
LOC100279846, LOC107546776, LOC100284183, LOC100382222, LOC103634695, LOC103627131, LOC100283318, LOC103632152, LOC103628763, LOC100281775, LOC103633204, LOC103653389, LOC100286169, LOC100384802, LOC100285134, LOC100383897, Zm00001d016435, LOC100192877, LOC103645270, Zm00001d046473, LOC103636651, LOC100282827, LOC100274426
